Thymidylate biosynthesis in Mycobacterium marinum M

Genome GCF_000018345.1 (Actinomycetota); 5 of 7 orthologous groups present.

- Dcd, dCTP deaminase (COG0717; EC 3.5.4.13): MMAR_RS02945 (WP_012392561.1, 190 aa)
- Dut, dUTP pyrophosphatase (dUTPase) (COG0756; EC 3.6.1.23): MMAR_RS09995 (WP_012393798.1, 154 aa)
- ThyA, Thymidylate synthase (COG0207; EC 2.1.1.45): MMAR_RS00155 (WP_012392034.1, 316 aa), MMAR_RS09695 (WP_012393747.1, 266 aa)
- ThyX, Thymidylate synthase, FAD-dependent (COG1351; EC 2.1.1.148): MMAR_RS09720 (WP_012393751.1, 250 aa)
- Tmk, Thymidylate kinase (COG0125; EC 2.7.4.9): MMAR_RS06425 (WP_012393166.1, 217 aa)
Not found in this genome: NrdD (COG1328), Dut2 (COG4508)
